Glycolysis / Gluconeogenesis - Amycolatopsis bartoniae
KEGG pathway abar00010
Organism: Amycolatopsis bartoniae (Prokaryotes > Bacteria > Actinomycetota > Amycolatopsis)
Genes are placed on KEGG's reference pathway by orthology. The organism may not use every step.
Class: Metabolism > Carbohydrate metabolism

[Glycolysis (Embden-Meyerhof pathway), glucose => pyruvate (module M00001, complete in this genome)]
(1) alpha-D-Glucose => alpha-D-Glucose 6-phosphate. ATP + alpha-D-Glucose <=> ADP + alpha-D-Glucose 6-phosphate (R01786, EC 2.7.1.2). Catalysed by glucokinase: AMYBAR_004525, AMYBAR_005671. Alternatively: Polyphosphate + alpha-D-Glucose <=> Polyphosphate + alpha-D-Glucose 6-phosphate (R02189, EC 2.7.1.63). Catalysed by polyphosphate glucokinase: AMYBAR_005503.
(2) alpha-D-Glucose 6-phosphate <=> D-Fructose 6-phosphate (R13199, EC 5.3.1.9). Catalysed by glucose-6-phosphate isomerase: AMYBAR_004235.
(3) D-Fructose 6-phosphate => D-Fructose 1,6-bisphosphate. ATP + D-Fructose 6-phosphate <=> ADP + D-Fructose 1,6-bisphosphate (R00756, EC 2.7.1.11). Catalysed by ATP-dependent phosphofructokinase / diphosphate-dependent phosphofructokinase: AMYBAR_005620.
(4) D-Fructose 1,6-bisphosphate <=> Glycerone phosphate + D-Glyceraldehyde 3-phosphate (R01068, EC 4.1.2.13). Catalysed by fructose-bisphosphate aldolase, class II: AMYBAR_004523, AMYBAR_005021, fbaA (AMYBAR_007187).
(5) Glycerone phosphate <=> D-Glyceraldehyde 3-phosphate. D-Glyceraldehyde 3-phosphate <=> Glycerone phosphate (R01015, EC 5.3.1.1). Catalysed by triosephosphate isomerase (TIM): tpiA (AMYBAR_004242).
(6) D-Glyceraldehyde 3-phosphate <=> 3-Phospho-D-glyceroyl phosphate. D-Glyceraldehyde 3-phosphate + Orthophosphate + NAD+ <=> 3-Phospho-D-glyceroyl phosphate + NADH + H+ (R01061, EC 1.2.1.12). Catalysed by glyceraldehyde 3-phosphate dehydrogenase (phosphorylating): gap (AMYBAR_004244), gap (AMYBAR_004932).
(7) 3-Phospho-D-glyceroyl phosphate <=> 3-Phospho-D-glycerate. ATP + 3-Phospho-D-glycerate <=> ADP + 3-Phospho-D-glyceroyl phosphate (R01512, EC 2.7.2.3). Catalysed by phosphoglycerate kinase: AMYBAR_004243.
(8) 3-Phospho-D-glycerate <=> 2-Phospho-D-glycerate. 2-Phospho-D-glycerate <=> 3-Phospho-D-glycerate (R01518, EC 5.4.2.11). Catalysed by 2,3-bisphosphoglycerate-dependent phosphoglycerate mutase: AMYBAR_000410.
(9) 2-Phospho-D-glycerate <=> Phosphoenolpyruvate. 2-Phospho-D-glycerate <=> Phosphoenolpyruvate + H2O (R00658, EC 4.2.1.11). Catalysed by enolase 1/2/3: eno (AMYBAR_006481).
(10) Phosphoenolpyruvate => Pyruvate. ATP + Pyruvate <=> ADP + Phosphoenolpyruvate (R00200, EC 2.7.1.40). Catalysed by pyruvate kinase: pyk (AMYBAR_005615).

[Gluconeogenesis, oxaloacetate => fructose-6P (module M00003, complete in this genome)]
(1) Oxaloacetate => Phosphoenolpyruvate. GTP + Oxaloacetate <=> GDP + Phosphoenolpyruvate + CO2 (R00431, EC 4.1.1.32). Catalysed by phosphoenolpyruvate carboxykinase (GTP): AMYBAR_007303. Alternatively: ITP + Oxaloacetate <=> IDP + Phosphoenolpyruvate + CO2 (R00726, EC 4.1.1.32). Catalysed by phosphoenolpyruvate carboxykinase (GTP): AMYBAR_007303.
(2) Phosphoenolpyruvate <=> 2-Phospho-D-glycerate. Reaction R00658 (eno), as in step 9 of module M00001.
(3) 2-Phospho-D-glycerate <=> 3-Phospho-D-glycerate. Reaction R01518 (AMYBAR_000410), as in step 8 of module M00001.
(4) 3-Phospho-D-glycerate <=> 3-Phospho-D-glyceroyl phosphate. Reaction R01512 (AMYBAR_004243), as in step 7 of module M00001.
(5) 3-Phospho-D-glyceroyl phosphate <=> D-Glyceraldehyde 3-phosphate. Reaction R01061 (gap), as in step 6 of module M00001.
(6) D-Glyceraldehyde 3-phosphate <=> Glycerone phosphate. Reaction R01015 (tpiA), as in step 5 of module M00001.
(7) Glycerone phosphate + D-Glyceraldehyde 3-phosphate <=> D-Fructose 1,6-bisphosphate. Reaction R01068 (AMYBAR_004523, AMYBAR_005021, fbaA), as in step 4 of module M00001.
(8) D-Fructose 1,6-bisphosphate => D-Fructose 6-phosphate. D-Fructose 1,6-bisphosphate + H2O <=> D-Fructose 6-phosphate + Orthophosphate (R00762, EC 3.1.3.11). Catalysed by fructose-1,6-bisphosphatase II: glpX (AMYBAR_006406).

[Pyruvate oxidation, pyruvate => acetyl-CoA (module M00307, complete in this genome)]
(1) Pyruvate + Thiamin diphosphate => 2-(alpha-Hydroxyethyl)thiamine diphosphate. Pyruvate + Thiamin diphosphate <=> 2-(alpha-Hydroxyethyl)thiamine diphosphate + CO2 (R00014, EC 1.2.4.1). Catalysed by pyruvate dehydrogenase E1 component subunit alpha: AMYBAR_002937; pyruvate dehydrogenase E1 component: aceE (AMYBAR_005930).
(2) 2-(alpha-Hydroxyethyl)thiamine diphosphate + Enzyme N6-(lipoyl)lysine <=> [Dihydrolipoyllysine-residue acetyltransferase] S-acetyldihydrolipoyllysine + Thiamin diphosphate (R03270, EC 1.2.4.1). Catalysed by pyruvate dehydrogenase E1 component subunit alpha: AMYBAR_002937; pyruvate dehydrogenase E1 component: aceE.
(3) [Dihydrolipoyllysine-residue acetyltransferase] S-acetyldihydrolipoyllysine <=> Acetyl-CoA + Enzyme N6-(dihydrolipoyl)lysine. Acetyl-CoA + Enzyme N6-(dihydrolipoyl)lysine <=> CoA + [Dihydrolipoyllysine-residue acetyltransferase] S-acetyldihydrolipoyllysine (R02569, EC 2.3.1.12). Catalysed by pyruvate dehydrogenase E2 component (dihydrolipoyllysine-residue acetyltransferase): sucB (AMYBAR_005875).
* Alternative to steps 1-3: Pyruvate => Acetyl-CoA. Pyruvate + CoA + NAD+ <=> Acetyl-CoA + CO2 + NADH + H+ (R00209, EC 1.2.1.104). Catalysed by pyruvate dehydrogenase E1 component subunit alpha: AMYBAR_002937; pyruvate dehydrogenase E1 component: aceE; dihydrolipoyl dehydrogenase: lpdA (AMYBAR_005874), lpdA (AMYBAR_005973); pyruvate dehydrogenase E2 component (dihydrolipoyllysine-residue acetyltransferase): sucB. Alternatively: 2 Reduced ferredoxin + Acetyl-CoA + CO2 + 2 H+ <=> 2 Oxidized ferredoxin + Pyruvate + CoA (R01196, EC 1.2.7.11). Catalysed by 2-oxoglutarate/2-oxoacid ferredoxin oxidoreductase subunit alpha: AMYBAR_000490; 2-oxoglutarate/2-oxoacid ferredoxin oxidoreductase subunit beta: AMYBAR_000489.
(4) Enzyme N6-(dihydrolipoyl)lysine <=> Enzyme N6-(lipoyl)lysine. Enzyme N6-(dihydrolipoyl)lysine + NAD+ <=> Enzyme N6-(lipoyl)lysine + NADH + H+ (R07618, EC 1.8.1.4). Catalysed by dihydrolipoyl dehydrogenase: lpdA.

[Further reactions]
* alpha-D-Glucose <=> beta-D-Glucose (R01602, EC 5.1.3.3). Catalysed by aldose 1-epimerase: AMYBAR_002171, AMYBAR_003471, AMYBAR_006702.
* beta-D-Glucose => beta-D-Glucose 6-phosphate. ATP + beta-D-Glucose <=> ADP + beta-D-Glucose 6-phosphate (R01600, EC 2.7.1.2). Catalysed by glucokinase: AMYBAR_004525, AMYBAR_005671.
* beta-D-Glucose => beta-D-Glucose 6-phosphate. Polyphosphate + beta-D-Glucose <=> Polyphosphate + beta-D-Glucose 6-phosphate (R02187, EC 2.7.1.63). Catalysed by polyphosphate glucokinase: AMYBAR_005503.
* alpha-D-Glucose 6-phosphate <=> beta-D-Glucose 6-phosphate (R02739, EC 5.3.1.9). Catalysed by glucose-6-phosphate isomerase: AMYBAR_004235.
* alpha-D-Glucose 6-phosphate <=> beta-D-Fructose 6-phosphate (R02740, EC 5.3.1.9). Catalysed by glucose-6-phosphate isomerase: AMYBAR_004235.
* D-Fructose 6-phosphate <=> D-Fructose 1,6-bisphosphate. Diphosphate + D-Fructose 6-phosphate <=> Orthophosphate + D-Fructose 1,6-bisphosphate (R00764, EC 2.7.1.90). Catalysed by ATP-dependent phosphofructokinase / diphosphate-dependent phosphofructokinase: AMYBAR_005620.
* Pyruvate <=> Phosphoenolpyruvate. ATP + Pyruvate + Orthophosphate <=> AMP + Phosphoenolpyruvate + Diphosphate (R00206, EC 2.7.9.1). Catalysed by pyruvate, orthophosphate dikinase: AMYBAR_006694.
* Acetyl-CoA => Acetate. ATP + Acetate + CoA <=> ADP + Acetyl-CoA + Orthophosphate (R00229, EC 6.2.1.13). Catalysed by acetate---CoA ligase (ADP-forming): AMYBAR_003781.
* Acetate => Acetyl-CoA. ATP + Acetate + CoA <=> AMP + Diphosphate + Acetyl-CoA (R00235, EC 6.2.1.1). Catalysed by acetyl-CoA synthetase: AMYBAR_002791, AMYBAR_002938, AMYBAR_003381, acs (AMYBAR_006977).
* Acetaldehyde <=> Acetate. Acetaldehyde + NAD+ + H2O <=> Acetate + NADH + H+ (R00710, EC 1.2.1.3). Catalysed by aldehyde dehydrogenase (NAD+): AMYBAR_000807, AMYBAR_002411, AMYBAR_002605, AMYBAR_003103, AMYBAR_003888, AMYBAR_003962, AMYBAR_004036, AMYBAR_004723, AMYBAR_005692.
* Ethanol <=> Acetaldehyde. Ethanol + NADP+ <=> Acetaldehyde + NADPH + H+ (R00746, EC 1.1.1.2). Catalysed by alcohol dehydrogenase (NADP+): AMYBAR_004778, AMYBAR_005111.
* Ethanol <=> Acetaldehyde. Ethanol + NAD+ <=> Acetaldehyde + NADH + H+ (R00754, EC 1.1.1.1). Catalysed by S-(hydroxymethyl)glutathione dehydrogenase / alcohol dehydrogenase: AMYBAR_005694; alcohol dehydrogenase, propanol-preferring: AMYBAR_003883, AMYBAR_004013, AMYBAR_006663.
* D-Glucose => alpha-D-Glucose 6-phosphate. Protein N(pi)-phospho-L-histidine + D-Glucose <=> Protein histidine + alpha-D-Glucose 6-phosphate (R02738, EC 2.7.1.199). Catalysed by sugar PTS system EIIA component: AMYBAR_004303.
* Salicin => Salicin 6-phosphate. Protein N(pi)-phospho-L-histidine + Salicin <=> Protein histidine + Salicin 6-phosphate (R04394, EC 2.7.1.-). Catalysed by sugar PTS system EIIA component: AMYBAR_004303.
* Arbutin => Arbutin 6-phosphate. Protein N(pi)-phospho-L-histidine + Arbutin <=> Protein histidine + Arbutin 6-phosphate (R05132, EC 2.7.1.-). Catalysed by sugar PTS system EIIA component: AMYBAR_004303.
* Ethanol <=> Acetaldehyde. Ethanol + 2 Ferricytochrome c <=> 2 Ferrocytochrome c + Acetaldehyde + 2 H+ (R05198, EC 1.1.2.8). Catalysed by alcohol dehydrogenase (cytochrome c): AMYBAR_005072.

[Modules complete in this genome]
* Glycolysis, core module involving three-carbon compounds (M00002)
* Gluconeogenesis, oxaloacetate => fructose-6P (M00003)
* Glycolysis (Embden-Meyerhof pathway), glucose => pyruvate (M00001)
* Pyruvate oxidation, pyruvate => acetyl-CoA (M00307)
